Organism: Dianthus caryophyllus
Source: CarnationCyc enzyme list, placed on PMN pathways by enzyme name (computationally predicted pathway/genome database)

Reaction steps:
1. S-methyl-5'-thioadenosine + H2O => 5-(methylsulfanyl)-D-ribose + adenine (EC 3.2.2.9, 3.2.2.16)
   enzyme: 5'-methylthioadenosine nucleosidase, encoded by DCA43802
2. ATP + 5-(methylsulfanyl)-D-ribose => H+ + ADP + S-methyl-5-thio-α-D-ribose 1-phosphate (EC 2.7.1.100)
   enzyme: MTR kinase, encoded by DCA30507, DCA11226, DCA47040, DCA32902, DCA14230, DCA49516

Genes (7): DCA43802, DCA30507, DCA11226, DCA47040, DCA32902, DCA14230, DCA49516

The pathway described above is: S-methyl-5'-thioadenosine degradation I

Identifier: PWY-6754
Pathway class: S-methyl-5'-thioadenosine Degradation
Part of: L-methionine salvage cycle I (bacteria and plants); L-methionine salvage cycle II (plants)
Linked pathways: S-methyl-5'-thioadenosine -> spermine biosynthesis -> spermidine biosynthesis I
Evidence in the reference record: experimental
References: PMID 15557090

Summary (from the reference record of this pathway):
General Background S-methyl-5'-thioadenosine (MTA) is a side product in the biosynthesis of several important compounds. An important case is polyamine synthesis, where L-methionine is consumed through the utilization of S-adenosyl-L-methionine (SAM) in a reaction that releases MTA (see the pathway superpathway of polyamine biosynthesis II). MTA is a strong inhibitor of polyamine biosynthesis and transmethylation reactions, and its concentration needs to be tightly regulated. Another example is found in the pathogen Pseudomonas aeruginosa, where MTA is a by product in the synthesis of the autoinducer compounds PAI-1 and PAI-2 (see autoinducer AI-1 biosynthesis). To ensure that the pathways that produce MTA as a byproduct are not blocked, the organism must remove this compound. The most common way of achieving it is through the methionine salvage pathway, in which MTA is recycled through a series of reactions back to AMP and L-methionine. While the methionine salvage pathway is widely conserved, its initial steps, converting MTA to S-methyl-5-thio-α-D-ribose 1-phosphate, differ among microorganisms and plants (such as the bacteria Klebsiella pneumoniae [PMID 8694776] and Bacillus subtilis [PMID 12022921]), protozoans (such as Giardia intestinalis and Plasmodium falciparum [PMID 2854458]) and mammalian cells. The different routes employed by these organisms are described in the different pathways under S-methyl-5'-thioadenosine Degradation. About This Pathway This pathway is found mostly in bacteria and plants. In it MTA is degraded to S-methyl-5-thio-α-D-ribose 1-phosphate (MTRP) in two steps; MTA is initially cleaved to adenine and S-methyl-5-thio-D-ribose (MTR) by 5'-methylthioadenosine nucleosidase, followed by phosphorylation of MTR to MTRP by 5'-methylthioribose kinase.
